Clusters of the STRING functional association network
Organism: Streptomyces olivochromogenes

GntR, C-terminal: pdhR_3 (FadR family transcriptional regulator); pdhR_2 (GntR family transcriptional regulator); KUN48536.1 (GntR family transcriptional regulator); KUN48146.1 (GntR family transcriptional regulator); pdhR_4 (GntR family transcriptional regulator); KUN46090.1 (GntR family transcriptional regulator); KUN45080.1 (GntR family transcriptional regulator); KUN44408.1 (GntR family transcriptional regulator); KUN43940.1 (GntR family transcriptional regulator); KUN43829.1 (GntR family transcriptional regulator); KUN43439.1 (GntR family transcriptional regulator); KUN42169.1 (GntR family transcriptional regulator); pdhR (GntR family transcriptional regulator); vanR (Hypothetical protein); KUN36194.1 (Hypothetical protein)
GntR, C-terminal: KUN44408.1 (GntR family transcriptional regulator); KUN43940.1 (GntR family transcriptional regulator); KUN42169.1 (GntR family transcriptional regulator); pdhR (GntR family transcriptional regulator); KUN36194.1 (Hypothetical protein)
GntR, C-terminal: pdhR_2 (GntR family transcriptional regulator); KUN48146.1 (GntR family transcriptional regulator); pdhR_4 (GntR family transcriptional regulator); KUN43829.1 (GntR family transcriptional regulator); KUN43439.1 (GntR family transcriptional regulator); vanR (Hypothetical protein)
Mixed, incl. mRNA surveillance pathway, and Choline metabolic process: KUN42664.1 (Hypothetical protein); KUN42856.1 (Oxidoreductase); KUN42665.1 (Hypothetical protein); KUN42666.1 (FadR family transcriptional regulator); KUN42791.1 (Chemotaxis protein)
Mixed, incl. Isocitrate lyase family, and Lignin metabolic process: KUN35616.1 (Hypothetical protein); KUN35617.1 (Hypothetical protein); KUN35618.1 (Hypothetical protein); KUN35619.1 (Carboxyvinyl-carboxyphosphonate phosphorylmutase); KUN35620.1 (Hypothetical protein)
Steroid dehydrogenase activity, acting on the CH-CH group of donors, and 2Fe-2S ferredoxin, iron-sulphur binding site: KUN49616.1 (Rieske (2Fe-2S) protein); KUN49617.1 (Hypothetical protein); KUN49618.1 (Ferredoxin); KUN47317.1 (FAD-binding dehydrogenase); KUN43908.1 (Oxidoreductase); KUN39728.1 (3-ketosteroid-delta-1-dehydrogenase)
Mixed, incl. Transcription regulator IclR, C-terminal, and Cyclophilin-like domain superfamily: AQJ27_01725 (Transcriptional regulator); KUN47665.1 (Allophanate hydrolase); KUN47666.1 (Allophanate hydrolase); pxpA (Hypothetical protein); KUN47668.1 (Hypothetical protein); KUN47669.1 (MFS transporter); KUN47670.1 (GntR family transcriptional regulator); KUN47671.1 (Hypothetical protein); KUN47672.1 (Hypothetical protein); KUN47673.1 (Hypothetical protein); KUN44022.1 (IclR family transcriptional regulator); KUN44086.1 (IclR family transcriptional regulator); KUN43345.1 (IclR family transcriptional regulator); KUN42893.1 (Transcriptional regulator); KUN41429.1 (IclR family transcriptional regulator); KUN40861.1 (IclR family transcriptional regulator); KUN36140.1 (IclR family transcriptional regulator)
Mixed, incl. Allophanate hydrolase subunit 1, and Allophanate hydrolase subunit 2: KUN47665.1 (Allophanate hydrolase); KUN47666.1 (Allophanate hydrolase); pxpA (Hypothetical protein); KUN47668.1 (Hypothetical protein); KUN47669.1 (MFS transporter)
Helix_turn_helix isocitrate lyase regulation: AQJ27_01725 (Transcriptional regulator); KUN44022.1 (IclR family transcriptional regulator); KUN44086.1 (IclR family transcriptional regulator); KUN41429.1 (IclR family transcriptional regulator); KUN40861.1 (IclR family transcriptional regulator)
Mixed, incl. Putative fluoride ion transporter CrcB, and L-asparaginase II: KUN44866.1 (ArsR family transcriptional regulator); crcB1 (Hypothetical protein); KUN44764.1 (Hypothetical protein); crcB2 (Chromosome condensation protein CrcB); uppP1_1 (UDP pyrophosphate phosphatase); KUN44767.1 (GntR family transcriptional regulator); ansP_2 (L-asparagine permease); ansA (Asparaginase); crcB1-2 (Hypothetical protein); crcB2-2 (CrcB protein)
Putative fluoride ion transporter CrcB, and Undecaprenyl-diphosphatase UppP: KUN44866.1 (ArsR family transcriptional regulator); crcB1 (Hypothetical protein); KUN44764.1 (Hypothetical protein); crcB2 (Chromosome condensation protein CrcB); uppP1_1 (UDP pyrophosphate phosphatase)
Mixed, incl. Glucarate metabolic process, and 2OG-Fe(II) oxygenase superfamily: KUN48184.1 (Acetyltransferase); KUN48185.1 (IclR family transcriptional regulator); KUN48186.1 (Aldehyde dehydrogenase); KUN48187.1 (Regulation of enolase 1); KUN48188.1 (Acetyltransferase); KUN48189.1 (Protein-disulfide isomerase); KUN48190.1 (Class V aminotransferase); KUN45944.1 (Hypothetical protein); KUN45945.1 (Hypothetical protein); KUN45946.1 (Dehydratase); KUN45948.1 (Hypothetical protein); KUN44997.1 (Oxidoreductase); gudD (Glucarate dehydratase); gntT (Gluconate permease); KUN44021.1 (5-dehydro-4-deoxyglucarate dehydratase); KUN44023.1 (Metallophosphoesterase); KUN42203.1 (Oxidoreductase)
Mixed, incl. Alpha-ketoglutaric semialdehyde dehydrogenase, and DSBA-like thioredoxin domain: KUN48184.1 (Acetyltransferase); KUN48185.1 (IclR family transcriptional regulator); KUN48186.1 (Aldehyde dehydrogenase); KUN48187.1 (Regulation of enolase 1); KUN48188.1 (Acetyltransferase); KUN48189.1 (Protein-disulfide isomerase)
Mixed, incl. Glucarate metabolic process, and Citrate transporter: KUN45944.1 (Hypothetical protein); KUN45945.1 (Hypothetical protein); KUN45946.1 (Dehydratase); KUN45948.1 (Hypothetical protein); gudD (Glucarate dehydratase); gntT (Gluconate permease); KUN44021.1 (5-dehydro-4-deoxyglucarate dehydratase); KUN44023.1 (Metallophosphoesterase)
Mostly uncharacterized, incl. MerR transcriptional regulator, and Carboxymuconolactone decarboxylase-like: KUN49180.1 (Chloroperoxidase); KUN49181.1 (MerR family transcriptional regulator); KUN49182.1 (Hypothetical protein); KUN49613.1 (Cupin); pcaC_1 (4-carboxymuconolactone decarboxylase); KUN49615.1 (XRE family transcriptional regulator); KUN48964.1 (MerR family transcriptional regulator); KUN48965.1 (Esterase); KUN48966.1 (Hypothetical protein); KUN48416.1 (Hypothetical protein); KUN48418.1 (Hypothetical protein); KUN48419.1 (MerR family transcriptional regulator); KUN48420.1 (AraC family transcriptional regulator); KUN48421.1 (Hypothetical protein); KUN48483.1 (Hypothetical protein); KUN48042.1 (Hypothetical protein); KUN48285.1 (Acyltransferase); KUN48043.1 (Hypothetical protein); KUN48250.1 (Transporter); KUN48251.1 (Hypothetical protein); KUN48252.1 (Phosphohistidine phosphatase); pcaC_2 (4-carboxymuconolactone decarboxylase); KUN47489.1 (MerR family transcriptional regulator); KUN47490.1 (LysR family transcriptional regulator); KUN47491.1 (Hypothetical protein); KUN45921.1 (Aldo/keto reductase); KUN46071.1 (MerR family transcriptional regulator); KUN46072.1 (Acetyltransferase); KUN45221.1 (Hypothetical protein); KUN45223.1 (Hypothetical protein); KUN45224.1 (GntR family transcriptional regulator); KUN45225.1 (HAD family hydrolase); KUN45226.1 (Hypothetical protein); KUN45227.1 (GntR family transcriptional regulator); KUN45228.1 (Phosphotransferase enzyme family protein); KUN45257.1 (Hypothetical protein); KUN45230.1 (TetR family transcriptional regulator); KUN45231.1 (AAA family ATPase); KUN42358.1 (Carboxymuconolactone decarboxylase); KUN42359.1 (Transcriptional regulator); KUN42360.1 (Hypothetical protein); KUN33583.1 (Hypothetical protein); KUN33584.1 (Hypothetical protein); KUN33471.1 (Hypothetical protein)
Mixed, incl. MerR transcriptional regulator, and Carboxymuconolactone decarboxylase-like: KUN49180.1 (Chloroperoxidase); KUN49181.1 (MerR family transcriptional regulator); KUN49182.1 (Hypothetical protein); KUN49613.1 (Cupin); pcaC_1 (4-carboxymuconolactone decarboxylase); KUN49615.1 (XRE family transcriptional regulator); KUN48964.1 (MerR family transcriptional regulator); KUN48965.1 (Esterase); KUN48966.1 (Hypothetical protein); KUN48416.1 (Hypothetical protein); KUN48418.1 (Hypothetical protein); KUN48419.1 (MerR family transcriptional regulator); KUN48420.1 (AraC family transcriptional regulator); KUN48421.1 (Hypothetical protein); KUN48483.1 (Hypothetical protein); KUN48042.1 (Hypothetical protein); KUN48285.1 (Acyltransferase); KUN48043.1 (Hypothetical protein); KUN48250.1 (Transporter); KUN48251.1 (Hypothetical protein); KUN48252.1 (Phosphohistidine phosphatase); pcaC_2 (4-carboxymuconolactone decarboxylase); KUN47489.1 (MerR family transcriptional regulator); KUN47490.1 (LysR family transcriptional regulator); KUN47491.1 (Hypothetical protein); KUN45921.1 (Aldo/keto reductase); KUN46071.1 (MerR family transcriptional regulator); KUN46072.1 (Acetyltransferase); KUN42358.1 (Carboxymuconolactone decarboxylase); KUN42359.1 (Transcriptional regulator); KUN42360.1 (Hypothetical protein)
Mixed, incl. Carboxymuconolactone decarboxylase-like, and MerR transcriptional regulator: KUN49613.1 (Cupin); pcaC_1 (4-carboxymuconolactone decarboxylase); KUN49615.1 (XRE family transcriptional regulator); KUN48964.1 (MerR family transcriptional regulator); KUN48965.1 (Esterase); KUN48966.1 (Hypothetical protein); KUN48042.1 (Hypothetical protein); KUN48285.1 (Acyltransferase); KUN48043.1 (Hypothetical protein); pcaC_2 (4-carboxymuconolactone decarboxylase); KUN47489.1 (MerR family transcriptional regulator); KUN47490.1 (LysR family transcriptional regulator); KUN47491.1 (Hypothetical protein); KUN45921.1 (Aldo/keto reductase); KUN46071.1 (MerR family transcriptional regulator); KUN46072.1 (Acetyltransferase); KUN42358.1 (Carboxymuconolactone decarboxylase); KUN42359.1 (Transcriptional regulator); KUN42360.1 (Hypothetical protein)
Mixed, incl. Carboxymuconolactone decarboxylase-like, and Cupin domain: KUN49613.1 (Cupin); pcaC_1 (4-carboxymuconolactone decarboxylase); KUN49615.1 (XRE family transcriptional regulator); pcaC_2 (4-carboxymuconolactone decarboxylase); KUN47489.1 (MerR family transcriptional regulator); KUN47490.1 (LysR family transcriptional regulator); KUN47491.1 (Hypothetical protein)
Mixed, incl. Acetyltransferase (GNAT) domain, and DoxX family: KUN48042.1 (Hypothetical protein); KUN48285.1 (Acyltransferase); KUN48043.1 (Hypothetical protein); KUN45921.1 (Aldo/keto reductase); KUN46071.1 (MerR family transcriptional regulator); KUN46072.1 (Acetyltransferase)
Mostly uncharacterized, incl. Peptidyl-threonine dephosphorylation, and AraC-type arabinose-binding/dimerisation domain: KUN49180.1 (Chloroperoxidase); KUN49181.1 (MerR family transcriptional regulator); KUN49182.1 (Hypothetical protein); KUN48416.1 (Hypothetical protein); KUN48418.1 (Hypothetical protein); KUN48419.1 (MerR family transcriptional regulator); KUN48420.1 (AraC family transcriptional regulator); KUN48421.1 (Hypothetical protein); KUN48483.1 (Hypothetical protein); KUN48250.1 (Transporter); KUN48251.1 (Hypothetical protein); KUN48252.1 (Phosphohistidine phosphatase)
Mixed, incl. AraC-type arabinose-binding/dimerisation domain, and EamA domain: KUN48418.1 (Hypothetical protein); KUN48419.1 (MerR family transcriptional regulator); KUN48420.1 (AraC family transcriptional regulator); KUN48421.1 (Hypothetical protein); KUN48483.1 (Hypothetical protein)
Mostly uncharacterized, incl. DNA helicase, UvrD/REP type, and Haloacid dehalogenase-like hydrolase: KUN45221.1 (Hypothetical protein); KUN45223.1 (Hypothetical protein); KUN45224.1 (GntR family transcriptional regulator); KUN45225.1 (HAD family hydrolase); KUN45226.1 (Hypothetical protein); KUN45227.1 (GntR family transcriptional regulator); KUN45228.1 (Phosphotransferase enzyme family protein); KUN45257.1 (Hypothetical protein); KUN45230.1 (TetR family transcriptional regulator); KUN45231.1 (AAA family ATPase); KUN33583.1 (Hypothetical protein); KUN33584.1 (Hypothetical protein); KUN33471.1 (Hypothetical protein)
Mixed, incl. Haloacid dehalogenase-like hydrolase, and Phosphotransferase enzyme family: KUN45221.1 (Hypothetical protein); KUN45223.1 (Hypothetical protein); KUN45224.1 (GntR family transcriptional regulator); KUN45225.1 (HAD family hydrolase); KUN45226.1 (Hypothetical protein); KUN45227.1 (GntR family transcriptional regulator); KUN45228.1 (Phosphotransferase enzyme family protein); KUN45257.1 (Hypothetical protein)
Tetracyclin repressor-like, C-terminal domain, and DNA-binding HTH domain, TetR-type: KUN49292.1 (Hypothetical protein); KUN49578.1 (TetR family transcriptional regulator); KUN49600.1 (TetR family transcriptional regulator); KUN48898.1 (MarR family transcriptional regulator); KUN48473.1 (TetR family transcriptional regulator); KUN48148.1 (MFS transporter); KUN48149.1 (Transcriptional regulator); KUN46508.1 (TetR family transcriptional regulator); KUN46035.1 (TetR family transcriptional regulator); KUN45140.1 (TetR family transcriptional regulator); KUN44580.1 (TetR family transcriptional regulator); KUN44600.1 (TetR family transcriptional regulator); KUN43879.1 (TetR family transcriptional regulator); KUN44009.1 (Chlorophyllase); KUN44111.1 (MFS transporter); KUN44112.1 (TetR family transcriptional regulator); KUN44125.1 (Transcriptional regulator); KUN43797.1 (MFS transporter); KUN43798.1 (TetR family transcriptional regulator); AQJ27_30935 (HTH tetR-type domain-containing protein); KUN43571.1 (TetR family transcriptional regulator); KUN43308.1 (TetR family transcriptional regulator); KUN43387.1 (TetR family transcriptional regulator); KUN43342.1 (Puromycin resistance protein pur8); KUN43343.1 (TetR family transcriptional regulator); KUN43062.1 (Gamma-butyrolactone receptor protein); KUN43033.1 (TetR family transcriptional regulator); AQJ27_35180 (TetR family transcriptional regulator); KUN41493.1 (TetR family transcriptional regulator); KUN41330.1 (TetR family transcriptional regulator); KUN40896.1 (Integrase); KUN40897.1 (TetR family transcriptional regulator); KUN40752.1 (Hypothetical protein); KUN40753.1 (Hypothetical protein); KUN40754.1 (Transporter); KUN38956.1 (TetR family transcriptional regulator); KUN38369.1 (TetR family transcriptional regulator); KUN36413.1 (TetR family transcriptional regulator); KUN35989.1 (TetR family transcriptional regulator); KUN35921.1 (Short-chain dehydrogenase); KUN35922.1 (Transcriptional regulator); KUN34713.1 (TetR family transcriptional regulator); KUN34714.1 (Amidase); AQJ27_49080 (MBL fold metallo-hydrolase); KUN34639.1 (TetR family transcriptional regulator); KUN33391.1 (TetR family transcriptional regulator)
DNA-binding HTH domain, TetR-type, and Protein of unknown function DUF2993: KUN49578.1 (TetR family transcriptional regulator); KUN48898.1 (MarR family transcriptional regulator); KUN48148.1 (MFS transporter); KUN48149.1 (Transcriptional regulator); KUN46035.1 (TetR family transcriptional regulator); KUN44580.1 (TetR family transcriptional regulator); KUN44600.1 (TetR family transcriptional regulator); KUN44009.1 (Chlorophyllase); KUN44125.1 (Transcriptional regulator); KUN43387.1 (TetR family transcriptional regulator); KUN43342.1 (Puromycin resistance protein pur8); KUN43343.1 (TetR family transcriptional regulator); KUN43062.1 (Gamma-butyrolactone receptor protein); KUN43033.1 (TetR family transcriptional regulator); AQJ27_35180 (TetR family transcriptional regulator); KUN41330.1 (TetR family transcriptional regulator); KUN40896.1 (Integrase); KUN40897.1 (TetR family transcriptional regulator); KUN40752.1 (Hypothetical protein); KUN40753.1 (Hypothetical protein); KUN40754.1 (Transporter); KUN38956.1 (TetR family transcriptional regulator); KUN36413.1 (TetR family transcriptional regulator); KUN35989.1 (TetR family transcriptional regulator); KUN35921.1 (Short-chain dehydrogenase); KUN35922.1 (Transcriptional regulator); KUN33391.1 (TetR family transcriptional regulator)
Tetracyclin repressor-like, C-terminal domain superfamily, and Sugar transporter, conserved site: KUN49578.1 (TetR family transcriptional regulator); KUN48148.1 (MFS transporter); KUN48149.1 (Transcriptional regulator); KUN46035.1 (TetR family transcriptional regulator); KUN44600.1 (TetR family transcriptional regulator); KUN44009.1 (Chlorophyllase); KUN44125.1 (Transcriptional regulator); KUN43387.1 (TetR family transcriptional regulator); KUN43342.1 (Puromycin resistance protein pur8); KUN43343.1 (TetR family transcriptional regulator); KUN43033.1 (TetR family transcriptional regulator); AQJ27_35180 (TetR family transcriptional regulator); KUN38956.1 (TetR family transcriptional regulator); KUN35989.1 (TetR family transcriptional regulator); KUN33391.1 (TetR family transcriptional regulator)
Tetracyclin repressor-like, C-terminal domain superfamily: KUN49578.1 (TetR family transcriptional regulator); KUN46035.1 (TetR family transcriptional regulator); KUN44600.1 (TetR family transcriptional regulator); KUN44125.1 (Transcriptional regulator); KUN43342.1 (Puromycin resistance protein pur8); KUN43343.1 (TetR family transcriptional regulator); KUN43033.1 (TetR family transcriptional regulator); AQJ27_35180 (TetR family transcriptional regulator); KUN38956.1 (TetR family transcriptional regulator); KUN33391.1 (TetR family transcriptional regulator)
Tetracyclin repressor-like, C-terminal domain superfamily: KUN49578.1 (TetR family transcriptional regulator); KUN44600.1 (TetR family transcriptional regulator); KUN44125.1 (Transcriptional regulator); AQJ27_35180 (TetR family transcriptional regulator); KUN33391.1 (TetR family transcriptional regulator)
Sulfur relay system, and Molybdenum cofactor biosynthesis: KUN48998.1 (Formate dehydrogenase); KUN48999.1 (NADH dehydrogenase); fdhD (Formate dehydrogenase accessory protein FdhD); KUN48559.1 (Cysteine desulfurase); moaA (Cyclic pyranopterin phosphate synthase MoaA); KUN47148.1 (Hypothetical protein); KUN46297.1 (Molybdopterin biosynthesis-like protein MoeZ); KUN46312.1 (Thiamine biosynthesis protein ThiF); KUN46320.1 (Molybdopterin biosynthesis protein MoeE); KUN46404.1 (Aminobenzoate oxygenase); thiF (Thiamine biosynthesis protein ThiF); KUN45349.1 (Cysteine desulfurase); KUN45208.1 (Molybdopterin synthase sulfur carrier subunit); KUN45210.1 (Thiosulfate sulfurtransferase); KUN44937.1 (Molybdopterin synthase sulfur carrier subunit); KUN44750.1 (Thiosulfate sulfurtransferase); KUN44493.1 (Hypothetical protein); KUN43836.1 (3-mercaptopyruvate sulfurtransferase); KUN43711.1 (Reductase); KUN43316.1 (Molybdenum cofactor biosynthesis protein); moaC (Cyclic pyranopterin monophosphate synthase accessory protein); KUN43318.1 (Molybdopterin biosynthesis protein MoeA); fdhF (Formate dehydrogenase); KUN42163.1 (Sulfurtransferase); cysM (Cysteine synthase); KUN41404.1 (Molybdopterin synthase sulfur carrier subunit); KUN35317.1 (Molybdopterin-guanine dinucleotide biosynthesis protein); KUN35318.1 (Molybdenum cofactor biosynthesis protein MoeA); KUN31270.1 (2,3-diaminopropionate biosynthesis protein SbnA)
Mixed, incl. DNA-binding HTH domain, TetR-type, conserved site, and Protein of unknown function DUF2993: KUN48898.1 (MarR family transcriptional regulator); KUN44580.1 (TetR family transcriptional regulator); KUN43062.1 (Gamma-butyrolactone receptor protein); KUN41330.1 (TetR family transcriptional regulator); KUN40752.1 (Hypothetical protein); KUN40753.1 (Hypothetical protein); KUN40754.1 (Transporter); KUN36413.1 (TetR family transcriptional regulator); KUN35921.1 (Short-chain dehydrogenase); KUN35922.1 (Transcriptional regulator)
Mo-molybdopterin cofactor metabolic process, and Cysteine biosynthetic process: KUN48998.1 (Formate dehydrogenase); KUN48999.1 (NADH dehydrogenase); fdhD (Formate dehydrogenase accessory protein FdhD); moaA (Cyclic pyranopterin phosphate synthase MoaA); KUN46297.1 (Molybdopterin biosynthesis-like protein MoeZ); KUN46320.1 (Molybdopterin biosynthesis protein MoeE); thiF (Thiamine biosynthesis protein ThiF); KUN45208.1 (Molybdopterin synthase sulfur carrier subunit); KUN44937.1 (Molybdopterin synthase sulfur carrier subunit); KUN44493.1 (Hypothetical protein); KUN43711.1 (Reductase); KUN43316.1 (Molybdenum cofactor biosynthesis protein); moaC (Cyclic pyranopterin monophosphate synthase accessory protein); KUN43318.1 (Molybdopterin biosynthesis protein MoeA); fdhF (Formate dehydrogenase); cysM (Cysteine synthase); KUN41404.1 (Molybdopterin synthase sulfur carrier subunit); KUN35317.1 (Molybdopterin-guanine dinucleotide biosynthesis protein); KUN35318.1 (Molybdenum cofactor biosynthesis protein MoeA); KUN31270.1 (2,3-diaminopropionate biosynthesis protein SbnA)
DNA-binding HTH domain, TetR-type, conserved site, and Transcription regulators MarR/SlyA-like: KUN48898.1 (MarR family transcriptional regulator); KUN44580.1 (TetR family transcriptional regulator); KUN43062.1 (Gamma-butyrolactone receptor protein); KUN40752.1 (Hypothetical protein); KUN36413.1 (TetR family transcriptional regulator)
Mo-molybdopterin cofactor metabolic process, and ThiF/MoeB/HesA family: moaA (Cyclic pyranopterin phosphate synthase MoaA); KUN46297.1 (Molybdopterin biosynthesis-like protein MoeZ); KUN46320.1 (Molybdopterin biosynthesis protein MoeE); thiF (Thiamine biosynthesis protein ThiF); KUN45208.1 (Molybdopterin synthase sulfur carrier subunit); KUN44937.1 (Molybdopterin synthase sulfur carrier subunit); KUN43316.1 (Molybdenum cofactor biosynthesis protein); moaC (Cyclic pyranopterin monophosphate synthase accessory protein); KUN43318.1 (Molybdopterin biosynthesis protein MoeA); cysM (Cysteine synthase); KUN41404.1 (Molybdopterin synthase sulfur carrier subunit); KUN35317.1 (Molybdopterin-guanine dinucleotide biosynthesis protein); KUN35318.1 (Molybdenum cofactor biosynthesis protein MoeA); KUN31270.1 (2,3-diaminopropionate biosynthesis protein SbnA)
Tetracyclin repressor-like, C-terminal domain, and PsrA, tetracyclin repressor-like, C-terminal domain: KUN49292.1 (Hypothetical protein); KUN49600.1 (TetR family transcriptional regulator); KUN48473.1 (TetR family transcriptional regulator); KUN46508.1 (TetR family transcriptional regulator); KUN45140.1 (TetR family transcriptional regulator); KUN43879.1 (TetR family transcriptional regulator); KUN44111.1 (MFS transporter); KUN44112.1 (TetR family transcriptional regulator); KUN43797.1 (MFS transporter); KUN43798.1 (TetR family transcriptional regulator); AQJ27_30935 (HTH tetR-type domain-containing protein); KUN43571.1 (TetR family transcriptional regulator); KUN43308.1 (TetR family transcriptional regulator); KUN41493.1 (TetR family transcriptional regulator); KUN38369.1 (TetR family transcriptional regulator); KUN34713.1 (TetR family transcriptional regulator); KUN34714.1 (Amidase); AQJ27_49080 (MBL fold metallo-hydrolase); KUN34639.1 (TetR family transcriptional regulator)
Tetracyclin repressor-like, C-terminal domain: KUN49292.1 (Hypothetical protein); KUN49600.1 (TetR family transcriptional regulator); KUN48473.1 (TetR family transcriptional regulator); KUN46508.1 (TetR family transcriptional regulator); KUN45140.1 (TetR family transcriptional regulator); KUN43797.1 (MFS transporter); KUN43798.1 (TetR family transcriptional regulator); KUN43571.1 (TetR family transcriptional regulator); KUN43308.1 (TetR family transcriptional regulator); KUN41493.1 (TetR family transcriptional regulator); KUN38369.1 (TetR family transcriptional regulator); KUN34713.1 (TetR family transcriptional regulator); KUN34639.1 (TetR family transcriptional regulator)
Tetracyclin repressor-like, C-terminal domain: KUN45140.1 (TetR family transcriptional regulator); KUN43571.1 (TetR family transcriptional regulator); KUN43308.1 (TetR family transcriptional regulator); KUN41493.1 (TetR family transcriptional regulator); KUN38369.1 (TetR family transcriptional regulator); KUN34713.1 (TetR family transcriptional regulator); KUN34639.1 (TetR family transcriptional regulator)
Mo-molybdopterin cofactor metabolic process: moaA (Cyclic pyranopterin phosphate synthase MoaA); KUN46320.1 (Molybdopterin biosynthesis protein MoeE); KUN43316.1 (Molybdenum cofactor biosynthesis protein); moaC (Cyclic pyranopterin monophosphate synthase accessory protein); KUN43318.1 (Molybdopterin biosynthesis protein MoeA)
Mixed, incl. NmrA-like family, and Glyoxalase/fosfomycin resistance/dioxygenase domain: KUN49942.1 (MarR family transcriptional regulator); KUN49269.1 (Transcriptional regulator); KUN49270.1 (Glyoxalase); KUN49320.1 (Glyoxalase); KUN49321.1 (MarR family transcriptional regulator); KUN48909.1 (Short-chain dehydrogenase); KUN48945.1 (Oxidoreductase); KUN48946.1 (TetR family transcriptional regulator); KUN46895.1 (TetR family transcriptional regulator); KUN46942.1 (3-beta hydroxysteroid dehydrogenase); KUN45030.1 (3-beta hydroxysteroid dehydrogenase); hcaR_2 (LysR family transcriptional regulator); KUN44013.1 (Short-chain dehydrogenase); KUN44171.1 (TetR family transcriptional regulator); KUN42738.1 (AraC family transcriptional regulator); KUN42739.1 (Oxidoreductase); KUN42145.1 (Short-chain dehydrogenase); KUN42128.1 (Short-chain dehydrogenase); KUN41741.1 (3-beta hydroxysteroid dehydrogenase); KUN41742.1 (TetR family transcriptional regulator); KUN38993.1 (Oxidoreductase); KUN38994.1 (TetR family transcriptional regulator); KUN32837.1 (Hypothetical protein)
